One subsystem of 1805475.3 (emmamglass/ProbioticsAndWomensHealth), a genome-scale metabolic model of Bacillus massilinigeriensis: 8 reactions and 21 genes.
The model file names no subsystems; reactions are grouped by the subsystem or pathway that their identifiers have in BiGG, VMH, KEGG or MetaCyc, so a group may be only a fragment of its pathway.
Identifiers like abut:Ami103574_14870 are KEGG genes, often of other species, which seem to stand in for this genome's matching genes.

1. ethylnitronate:oxygen 2-oxidoreductase (nitrite-forming), EC 1.13.12.16
   Ethylnitronate + FMNH2 + O2 + H+ <=> FMN + Acetaldehyde + Nitrite + H2O  (cytosol)
   Genes: abut:Ami103574_14870 or bao:BAMF_2926 or pasa:BAOM_2423 or bon:A361_02015

2. ammonium-hydroxide:NADP+ oxidoreductase, EC 1.7.1.4
   3 NADH + 4 H+ + Nitrite => NH4OH + H2O + 3 NAD  (cytosol)
   Genes: baci:B1NLA3E_10260 or baci:B1NLA3E_10265 or tma:TM0754

3. Ferredoxin--Nitrite Reductase, EC 1.7.7.1
   7 H+ + Nitrite + 6 Reducedferredoxin <=> 2 H2O + NH3 + 6 Oxidizedferredoxin  (cytosol)
   Genes: bmet:BMMGA3_02570

4. reduced ferredoxin:dinitrogen oxidoreductase (ATP-hydrolysing), EC 1.18.6.1
   N2 + 8 Reducedferredoxin + 16 H2O + 16 ATP <=> 8 Oxidizedferredoxin + H2 + 16 ADP + 16 Phosphate + 2 NH3 + 6 H+  (cytosol)
   Genes: mvn:Mevan_1152 or mdv:C5Q96_04625 or metf:CFE53_03355

5. Nitrite:ferredoxin oxidoreductase, EC 1.7.7.2
   H2O + Nitrite + 2 Oxidizedferredoxin <=> 3 H+ + Nitrate + 2 Reducedferredoxin  (cytosol)
   Genes: mgk:FSB76_16745

6. ATP:carbamate phosphotransferase, EC 2.7.2.2
   Carbamate + ATP <=> ADP + Carbamoylphosphate  (cytosol)
   Genes: bon:A361_09345 or haxi:HAALTHF_04080n or bon:A361_09350 or bmet:BMMGA3_04440 or bcy:Bcer98_0351 or bacq:DOE78_06490 or nmk:CHR53_22295

7. Hydroxylamine Reductase (Nadh), EC 1.7.1.10, 1.7.99.1
   Hydroxylamine + NADH + 2 H+ => H2O + NAD + NH3  (cytosol)
   Genes: bmet:BMMGA3_10525

8. Nitrile aminohydrolase, EC 3.5.5.1, 3.5.5.2, 3.5.5.5
   R-CN + 2 H2O <=> NH3 + Carboxylic acid  (cytosol)
   Genes: bfx:BC359_07360

Subsystem: Nitrogen metabolism